Gut microbiome atlas model msp_0448: Aminoacyl-tRNA biosynthesis
Organism: unclassified Lachnospiraceae (metagenomic species pangenome msp_0448)
16 reactions.
The model file names no subsystems; reactions are grouped by the subsystem or pathway that their identifiers have in BiGG, VMH, KEGG or MetaCyc, so a group may be only a fragment of its pathway.

1. L-Tyrosine:tRNA(Tyr) ligase (AMP-forming), EC 6.1.1.1
   ATP + H+ + L-Tyrosine + tRNA(Tyr) -> PPi + AMP + L-Tyrosyl-tRNA(Tyr)  (cytosol)

2. L-Alanine:tRNA(Ala) ligase (AMP-forming), EC 6.1.1.7
   ATP + L-Alanine + H+ + tRNA(Ala) -> PPi + AMP + L-Alanyl-tRNA  (cytosol)

3. L-Arginine:tRNA(Arg) ligase (AMP-forming), EC 6.1.1.19
   ATP + L-Arginine + H+ + tRNA(Arg) -> PPi + AMP + L-Arginyl-tRNA  (cytosol)

4. L-Asparagine:tRNA(Asn) ligase (AMP-forming), EC 6.1.1.22
   ATP + H+ + L-Asparagine + tRNA(Asn) -> PPi + AMP + Asn-tRNA(Asn)  (cytosol)

5. L-Cysteine:tRNA(Cys) ligase (AMP-forming), EC 6.1.1.16
   ATP + H+ + L-Cysteine + tRNA(Cys) -> PPi + AMP + L-Cysteinyl-tRNA(Cys)  (cytosol)

6. Glycine:tRNA(Gly) ligase (AMP-forming), EC 6.1.1.14
   ATP + Glycine + H+ + tRNA(Gly) -> PPi + AMP + Glycyl-tRNA(Gly)  (cytosol)

7. L-Isoleucine:tRNA(Ile) ligase (AMP-forming), EC 6.1.1.5
   ATP + H+ + L-Isoleucine + tRNA(Ile) -> PPi + AMP + L-Isoleucyl-tRNA(Ile)  (cytosol)

8. L-Leucine:tRNA(Leu) ligase (AMP-forming), EC 6.1.1.4
   ATP + H+ + L-Leucine + tRNA(Leu) -> PPi + AMP + L-Leucyl-tRNA  (cytosol)

9. L-Methionine:tRNAMet ligase (AMP-forming), EC 6.1.1.10
   ATP + L-Methionine + H+ + tRNA(Met) -> PPi + AMP + L-Methionyl-tRNA  (cytosol)

10. L-Phenylalanine:tRNA(Ala) ligase (AMP-forming), EC 6.1.1.20
   ATP + L-Phenylalanine + H+ + tRNA(Phe) -> PPi + AMP + L-Phenylalanyl-tRNA(Phe)  (cytosol)

11. L-Proline:tRNA(Pro) ligase (AMP-forming), EC 6.1.1.15
   ATP + H+ + L-Proline + tRNA(Pro) -> PPi + AMP + L-Prolyl-tRNA(Pro)  (cytosol)

12. L-Serine:tRNA(Ser) ligase (AMP-forming), EC 6.1.1.11
   ATP + L-Serine + tRNA(Ser) -> PPi + AMP + L-Seryl-tRNA(Ser)  (cytosol)

13. L-Threonine:tRNA(Thr) ligase (AMP-forming), EC 6.1.1.3
   ATP + L-Threonine + tRNA(Thr) -> PPi + AMP + L-Threonyl-tRNA(Thr)  (cytosol)

14. L-Tryptophan -tRNA(Trp) ligase (AMP-forming), EC 6.1.1.2
   ATP + L-Tryptophan + H+ + tRNA(Trp) -> PPi + AMP + L-Tryptophanyl-tRNA(Trp)  (cytosol)

15. L-Valine:tRNAVal ligase (AMP-forming), EC 6.1.1.9
   ATP + H+ + L-Valine + tRNA(Val) -> PPi + AMP + L-Valyl-tRNA(Val)  (cytosol)

16. L-Aspartate:tRNA(Asp) ligase (AMP-forming), EC 6.1.1.12, 6.1.1.23
   ATP + L-Aspartate + H+ + tRNA(Asp) -> PPi + AMP + L-Aspartyl-tRNA(Asp)  (cytosol)